Pyruvate fermentation to lactate in Pheucticus melanocephalus

Class: Fermentation. Proteins placed by automatic annotation (unreviewed entries).

Sub-pathway: (S)-lactate from pyruvate
Step 1 of 1: L-lactate dehydrogenase (EC 1.1.1.27). Genes: Ldha (PHEMEL_R01042, A0A7K7DFZ9), Ldhb (PHEMEL_R09992, A0A7K7DME2)
  (S)-lactate + NAD(+) = pyruvate + NADH + H(+) [RHEA:23444]
